Lipoic acid metabolism - Enterococcus dispar
KEGG pathway eds00785
Organism: Enterococcus dispar (Prokaryotes > Bacteria > Bacilli > Enterococcus)
Derived from the reference map by orthology, which does not show that the pathway is active here.
Class: Metabolism > Metabolism of cofactors and vitamins

Pyruvate oxidation, pyruvate => acetyl-CoA (module M00307, complete in this genome)
(1) Pyruvate + Thiamin diphosphate => 2-(alpha-Hydroxyethyl)thiamine diphosphate. Pyruvate + Thiamin diphosphate <=> 2-(alpha-Hydroxyethyl)thiamine diphosphate + CO2 (R00014, EC 1.2.4.1). Catalysed by pyruvate dehydrogenase E1 component subunit alpha: pdhA (PML78_00080); pyruvate dehydrogenase E1 component subunit beta: PML78_00085.
(2) 2-(alpha-Hydroxyethyl)thiamine diphosphate + Enzyme N6-(lipoyl)lysine <=> [Dihydrolipoyllysine-residue acetyltransferase] S-acetyldihydrolipoyllysine + Thiamin diphosphate (R03270, EC 1.2.4.1). Catalysed by pyruvate dehydrogenase E1 component subunit alpha: pdhA; pyruvate dehydrogenase E1 component subunit beta: PML78_00085.
(3) [Dihydrolipoyllysine-residue acetyltransferase] S-acetyldihydrolipoyllysine => Acetyl-CoA + Enzyme N6-(dihydrolipoyl)lysine. Acetyl-CoA + Enzyme N6-(dihydrolipoyl)lysine <=> CoA + [Dihydrolipoyllysine-residue acetyltransferase] S-acetyldihydrolipoyllysine (R02569, EC 2.3.1.12). Catalysed by pyruvate dehydrogenase E2 component (dihydrolipoyllysine-residue acetyltransferase): PML78_00090.
  Alternative to steps 1-3: Pyruvate => Acetyl-CoA. Pyruvate + CoA + NAD+ <=> Acetyl-CoA + CO2 + NADH + H+ (R00209, EC 1.2.1.104). Catalysed by pyruvate dehydrogenase E1 component subunit alpha: pdhA; pyruvate dehydrogenase E1 component subunit beta: PML78_00085; dihydrolipoyl dehydrogenase: lpdA (PML78_00095); pyruvate dehydrogenase E2 component (dihydrolipoyllysine-residue acetyltransferase): PML78_00090. Alternatively: 2 Reduced ferredoxin + Acetyl-CoA + CO2 + 2 H+ <=> 2 Oxidized ferredoxin + Pyruvate + CoA (R01196, EC 1.2.7.1). Catalysed by pyruvate-ferredoxin/flavodoxin oxidoreductase: nifJ (PML78_01785). Alternatively: Pyruvate + CoA + Oxidized flavodoxin <=> Acetyl-CoA + CO2 + Reduced flavodoxin (R10866, EC 1.2.8.1). Catalysed by pyruvate-ferredoxin/flavodoxin oxidoreductase: nifJ.
(4) Enzyme N6-(dihydrolipoyl)lysine <=> Enzyme N6-(lipoyl)lysine. Enzyme N6-(dihydrolipoyl)lysine + NAD+ <=> Enzyme N6-(lipoyl)lysine + NADH + H+ (R07618, EC 1.8.1.4). Catalysed by dihydrolipoyl dehydrogenase: lpdA.

Further reactions
  Dihydrolipoylprotein => Enzyme N6-(dihydrolipoyl)lysine. Dihydrolipoylprotein + Lipoyl-carrier protein E2 <=> Glycine cleavage system H + Enzyme N6-(dihydrolipoyl)lysine (R12432, EC 2.3.1.204). Catalysed by lipoyl-[GcvH]:protein N-lipoyltransferase: PML78_11685.
  Dihydrolipoylprotein <=> Lipoylprotein. Dihydrolipoylprotein + NAD+ <=> Lipoylprotein + NADH + H+ (R03815, EC 1.8.1.4). Catalysed by dihydrolipoyl dehydrogenase: lpdA.
  (R)-Lipoate => Lipoyl-AMP. ATP + (R)-Lipoate <=> Diphosphate + Lipoyl-AMP (R07770, EC 6.3.1.20). Catalysed by lipoate---protein ligase: PML78_03705.
  Octanoic acid => [Lipoyl-carrier protein E2]-N6-octanoyl-L-lysine. ATP + Octanoic acid + Lipoyl-carrier protein E2 <=> [Lipoyl-carrier protein E2]-N6-octanoyl-L-lysine + AMP + Diphosphate (R12429, EC 6.3.1.20). Catalysed by lipoate---protein ligase: PML78_03705.
  (R)-Lipoate => Lipoylprotein. ATP + (R)-Lipoate + Glycine cleavage system H <=> Lipoylprotein + AMP + Diphosphate (R12433, EC 6.3.1.20). Catalysed by lipoate---protein ligase: PML78_03705.
  Dihydrolipoate => Dihydrolipoyl-AMP. ATP + Dihydrolipoate <=> Dihydrolipoyl-AMP + Diphosphate (R12434). Catalysed by lipoate---protein ligase: PML78_03705.
  (R)-Lipoate => Enzyme N6-(lipoyl)lysine. ATP + (R)-Lipoate + Lipoyl-carrier protein E2 <=> Enzyme N6-(lipoyl)lysine + AMP + Diphosphate (R12449, EC 6.3.1.20). Catalysed by lipoate---protein ligase: PML78_03705.

Other genes on the map
  PML78_05390: glycine cleavage system protein H [K02437]

Modules complete in this genome
  Pyruvate oxidation, pyruvate => acetyl-CoA (M00307)
